Organism: Calocera viscosa TUFC12733. Proteins placed by automatic annotation (unreviewed entries).

Member: galactokinase (EC 2.7.1.6). Genes: CALVIDRAFT_544151 (A0A167R5U5)
  alpha-D-galactose + ATP = alpha-D-galactose 1-phosphate + ADP + H(+) [RHEA:13553]
Member: UDP-glucose--hexose-1-phosphate uridylyltransferase (EC 2.7.7.12). Genes: CALVIDRAFT_500516 (A0A167L1T2)
  alpha-D-galactose 1-phosphate + UDP-alpha-D-glucose = alpha-D-glucose 1-phosphate + UDP-alpha-D-galactose [RHEA:13989]
Member: UDP-glucose 4-epimerase (EC 5.1.3.2). Genes: CALVIDRAFT_547337 (A0A167H5V3)
  UDP-alpha-D-glucose = UDP-alpha-D-galactose [RHEA:22168]

Pathway: galactose metabolism (carbohydrate metabolism) in Calocera viscosa TUFC12733.
